Lipid metabolism > glycerolipid biosynthesis > phosphatidate > mitochondrial lysophosphatidate biosynthesis
Marchantia polymorpha, MapMan bin assignment (PLAZA 5.0)

Identifier: 5.2.1.3
Parent bin: Lipid metabolism > glycerolipid biosynthesis > phosphatidate
Child terms with annotated genes: Lipid metabolism > glycerolipid biosynthesis > phosphatidate > mitochondrial lysophosphatidate biosynthesis > glycerol-3-phosphate acyltransferase (GPAT1-3) (2)

Lipid metabolism > glycerolipid biosynthesis > phosphatidate > mitochondrial lysophosphatidate biosynthesis > glycerol-3-phosphate acyltransferase (GPAT1-3) (2):
- Mapoly0044s0096
- Mapoly0074s0011
